Peptide metabolism in Selenomonas bovis DSM 23594
Subsystem of AGORA2 Selenomonas bovis DSM 23594, a genome-scale metabolic model of Selenomonas bovis DSM 23594, version 2.01. It holds 18 reactions and 3 genes.

1. Hydrolysis of L-alanyl-L-aspartate, EC 3.4.11.23
   L-alanyl-L-aspartate + Water <=> L-alanine + L-aspartate  (cytosol)
   Genes: F599_RS0101585 or F599_RS0100205 or F599_RS0112795

2. Hydrolysis of L-alanyl-L-glutamine, EC 3.4.11.23
   L-alanyl-L-glutamine + Water <=> L-alanine + L-glutamine  (cytosol)
   Genes: F599_RS0101585 or F599_RS0100205 or F599_RS0112795

3. Hydrolysis of L-alanyl-L-glutamate, EC 3.4.11.23
   L-alanyl-L-glutamate + Water <=> L-alanine + L-glutamate  (cytosol)
   Genes: F599_RS0101585 or F599_RS0100205 or F599_RS0112795

4. Hydrolysis of L-alanylglycine, EC 3.4.11.23
   L-alanylglycine + Water <=> L-alanine + Glycine  (cytosol)
   Genes: F599_RS0101585 or F599_RS0100205 or F599_RS0112795

5. Hydrolysis of L-alanyl-L-histidine, EC 3.4.11.23
   L-alanyl-L-histidine + Water <=> L-alanine + L-histidine  (cytosol)
   Genes: F599_RS0101585 or F599_RS0100205 or F599_RS0112795

6. Hydrolysis of L-alanyl-L-leucine, EC 3.4.11.23
   L-alanyl-L-leucine + Water <=> L-alanine + L-leucine  (cytosol)
   Genes: F599_RS0101585 or F599_RS0100205 or F599_RS0112795

7. Hydrolysis of L-alanyl-L-threonine, EC 3.4.11.23
   L-alanyl-L-threonine + Water <=> L-alanine + L-threonine  (cytosol)
   Genes: F599_RS0101585 or F599_RS0100205 or F599_RS0112795

8. Hydrolysis of L-methionyl-L-alanine, EC 3.4.11.23
   Water + L-methionyl-L-alanine <=> L-alanine + L-methionine  (cytosol)
   Genes: F599_RS0101585 or F599_RS0100205 or F599_RS0112795

9. Hydrolysis of Glycyl-L-methionine, EC 3.4.11.23
   Glycyl-L-methionine + Water <=> Glycine + L-methionine  (cytosol)
   Genes: F599_RS0101585 or F599_RS0100205 or F599_RS0112795

10. Hydrolysis of Glycyl-L-asparagine, EC 3.4.11.23
   Glycyl-L-asparagine + Water <=> L-asparagine + Glycine  (cytosol)
   Genes: F599_RS0101585 or F599_RS0100205 or F599_RS0112795

11. Hydrolysis of Glycyl-L-aspartate, EC 3.4.11.23
   Glycyl-L-aspartate + Water <=> L-aspartate + Glycine  (cytosol)
   Genes: F599_RS0101585 or F599_RS0100205 or F599_RS0112795

12. Hydrolysis of Glycyl-L-glutamine, EC 3.4.11.23
   Glycyl-L-glutamine + Water <=> L-glutamine + Glycine  (cytosol)
   Genes: F599_RS0101585 or F599_RS0100205 or F599_RS0112795

13. Hydrolysis of Glycyl-L-glutamate, EC 3.4.11.23
   Glycyl-L-glutamate + Water <=> L-glutamate + Glycine  (cytosol)
   Genes: F599_RS0101585 or F599_RS0100205 or F599_RS0112795

14. Hydrolysis of Glycylleucine, EC 3.4.11.2
   Glycylleucine + Water <=> Glycine + L-leucine  (cytosol)
   Genes: F599_RS0101585 or F599_RS0100205 or F599_RS0112795

15. Hydrolysis of Glycylphenylalanine, EC 3.4.11.2
   Glycylphenylalanine + Water <=> Glycine + L-phenylalanine  (cytosol)
   Genes: F599_RS0101585 or F599_RS0100205 or F599_RS0112795

16. Hydrolysis of Prolylglycine, EC 3.4.13.18
   Glycylproline + Water <=> Glycine + L-proline  (cytosol)
   Genes: F599_RS0101585 or F599_RS0100205 or F599_RS0112795

17. Hydrolysis of Glycyl-L-tyrosine, EC 3.4.11.23
   Glycyl-L-tyrosine + Water <=> Glycine + L-tyrosine  (cytosol)
   Genes: F599_RS0101585 or F599_RS0100205 or F599_RS0112795

18. Gly-Cys aminopeptidase
   Gly-Cys + Water => L-cysteine + Glycine  (cytosol)
   Genes: F599_RS0101585 or F599_RS0100205 or F599_RS0112795